Organism: Daucus carota
Source: MapMan bin assignment (PLAZA 5.0)

Genes assigned to this bin (2):
- DCAR_004263
- DCAR_008201

MapMan bin: Photosynthesis > calvin cycle > phosphoribulokinase
Identifier: 1.2.11
Parent bin: Photosynthesis > calvin cycle
